Biotin metabolism - Paenibacillus algicola
KEGG pathway palo00780
Organism: Paenibacillus algicola (Prokaryotes > Bacteria > Bacilli > Paenibacillus)
Genes are placed on KEGG's reference pathway by orthology. The organism may not use every step.
Class: Metabolism > Metabolism of cofactors and vitamins

Pimeloyl-ACP biosynthesis, BioC-BioH pathway, malonyl-ACP => pimeloyl-ACP (module M00572, partly present):
Step 1: Malonyl-[acyl-carrier protein] => Malonyl-[acp] methyl ester. Reaction R09543. No gene is listed for this step.
Step 2: Malonyl-[acp] methyl ester => 3-Ketoglutaryl-[acp] methyl ester. Malonyl-[acp] methyl ester + Malonyl-[acyl-carrier protein] <=> 3-Ketoglutaryl-[acp] methyl ester + CO2 + Acyl-carrier protein (R10115, EC 2.3.1.179). Catalysed by 3-oxoacyl-[acyl-carrier-protein] synthase II: E6C60_2547.
Step 3: 3-Ketoglutaryl-[acp] methyl ester => 3-Hydroxyglutaryl-[acp] methyl ester. 3-Ketoglutaryl-[acp] methyl ester + NADPH + H+ <=> 3-Hydroxyglutaryl-[acp] methyl ester + NADP+ (R10116, EC 1.1.1.100). Catalysed by 3-oxoacyl-[acyl-carrier protein] reductase: E6C60_2252, E6C60_2436, E6C60_2549, E6C60_2661, E6C60_3457.
Step 4: 3-Hydroxyglutaryl-[acp] methyl ester => Enoylglutaryl-[acp] methyl ester. 3-Hydroxyglutaryl-[acp] methyl ester <=> Enoylglutaryl-[acp] methyl ester + H2O (R10117, EC 4.2.1.59). Catalysed by 3-hydroxyacyl-[acyl-carrier-protein] dehydratase: E6C60_3888.
Step 5: Enoylglutaryl-[acp] methyl ester => Glutaryl-[acp] methyl ester. Reaction R10118. No gene is listed for this step.
Step 6: Glutaryl-[acp] methyl ester => 3-Ketopimeloyl-[acp] methyl ester. Glutaryl-[acp] methyl ester + Malonyl-[acyl-carrier protein] <=> 3-Ketopimeloyl-[acp] methyl ester + CO2 + Acyl-carrier protein (R10119, EC 2.3.1.179). Catalysed by 3-oxoacyl-[acyl-carrier-protein] synthase II: E6C60_2547.
Step 7: 3-Ketopimeloyl-[acp] methyl ester => 3-Hydroxypimeloyl-[acp] methyl ester. 3-Ketopimeloyl-[acp] methyl ester + NADPH + H+ <=> 3-Hydroxypimeloyl-[acp] methyl ester + NADP+ (R10120, EC 1.1.1.100). Catalysed by 3-oxoacyl-[acyl-carrier protein] reductase: E6C60_2252, E6C60_2436, E6C60_2549, E6C60_2661, E6C60_3457.
Step 8: 3-Hydroxypimeloyl-[acp] methyl ester => Enoylpimeloyl-[acp] methyl ester. 3-Hydroxypimeloyl-[acp] methyl ester <=> Enoylpimeloyl-[acp] methyl ester + H2O (R10121, EC 4.2.1.59). Catalysed by 3-hydroxyacyl-[acyl-carrier-protein] dehydratase: E6C60_3888.
Step 9: Enoylpimeloyl-[acp] methyl ester => Pimeloyl-[acyl-carrier protein] methyl ester. Reaction R10122. No gene is listed for this step.
Step 10: Pimeloyl-[acyl-carrier protein] methyl ester => Pimeloyl-[acyl-carrier protein]. Reaction R09725. No gene is listed for this step.

Further reactions:
Dethiobiotin => Biotin. Dethiobiotin + Sulfur donor + 2 S-Adenosyl-L-methionine + 2 e- + 2 H+ <=> Biotin + 2 L-Methionine + 2 5'-Deoxyadenosine (R01078, EC 2.8.1.6). Catalysed by biotin synthase: E6C60_2146.
Biotin => Biotinyl-5'-AMP. ATP + Biotin <=> Diphosphate + Biotinyl-5'-AMP (R01074, EC 6.3.4.15). Catalysed by BirA family transcriptional regulator, biotin operon repressor / biotin---[acetyl-CoA-carboxylase] ligase: E6C60_1883.
Biotinyl-5'-AMP => Holo-[carboxylase]. Biotinyl-5'-AMP + Apo-[carboxylase] <=> AMP + Holo-[carboxylase] (R05145, EC 6.3.4.15). Catalysed by BirA family transcriptional regulator, biotin operon repressor / biotin---[acetyl-CoA-carboxylase] ligase: E6C60_1883.
